VPS8: predicted functional interactions
Reactome functional interaction network. Organism: Homo sapiens.

VPS8 has a predicted functional interaction (classifier score) with RAB11A (0.89), RAB25 (0.89), RAB5A (0.96), RAB5B (0.89), RAB5C (0.92), TGFBRAP1 (0.93), VPS11 (0.95), VPS16 (0.92), VPS18 (0.98), VPS33A (0.92), VPS41 (0.89).